Cholesterol metabolism in Meiothermus silvanus DSM 9946
Subsystem of AGORA2 Meiothermus silvanus DSM 9946, a genome-scale metabolic model of Meiothermus silvanus DSM 9946, version 2.01. It holds 4 reactions and 3 genes.
Reactions are grouped by the subsystem they have in other AGORA2 strains.

reaction | equation | compartment | EC | gene rule | PMID
DMATT: Dimethylallyltranstransferase | Dimethylallyl diphosphate + Isopentenyl diphosphate -> Geranyl diphosphate + Diphosphate | cytoplasm | 2.5.1.1 | MESIL_RS07555 and unknown genes and MESIL_RS00085 | -
GRTT: Geranyltranstransferase | Geranyl diphosphate + Isopentenyl diphosphate -> Farnesyl diphosphate + Diphosphate | cytoplasm | 2.5.1.10 | unknown gene and MESIL_RS00085 and MESIL_RS07555 and unknown gene | -
FRTT: Farnesyltranstransferase | Farnesyl diphosphate + Isopentenyl diphosphate -> 2-trans,6-trans,10-trans-geranylgeranyl diphosphate(3-) + Diphosphate | cytoplasm | 2.5.1.29 | MESIL_RS07555 or MESIL_RS00085 | -
FT: Farnesyltranstransferase (Trans, Trans, Cis-Geranylgeranyl Diphosphate-Generating) | Farnesyl diphosphate + Isopentenyl diphosphate -> Diphosphate + trans,trans,cis-Geranylgeranyl diphosphate | cytoplasm | 2.5.1.- | MESIL_RS02275 | -